Purine nucleoside salvage in Niabella soli DSM 19437

Class: Purine metabolism. Proteins placed by automatic annotation (unreviewed entries).

Other members. Genes: NIASO_00215 (W0EXW7)
